A KEGG organism pathway
Organism: Aeromonas salmonicida subsp. salmonicida A449 (Prokaryotes > Bacteria > other Gammaproteobacteria > Aeromonas)
The steps and any description are KEGG's general ones. This genome's genes are matched to them by orthology.

Reactions
- L-Tryptophan => Indole. L-Tryptophan + H2O <=> Indole + Pyruvate + Ammonia (R00673, EC 4.1.99.1). Catalysed by tryptophanase: tnaA (ASA_2330).
- 3-Hydroxyanthranilate => Cinnavalininate. 2 3-Hydroxyanthranilate + 4 Oxygen <=> Cinnavalininate + 2 Superoxide + 2 Hydrogen peroxide + 2 H+ (R02670, EC 1.11.1.21, 1.11.1.6). Catalysed by catalase: katE (ASA_4040); catalase-peroxidase: katG (ASA_3715).
- (Indol-3-yl)acetamide => Indole-3-acetate. (Indol-3-yl)acetamide + H2O <=> Indole-3-acetate + Ammonia (R03096, EC 3.5.1.4). Catalysed by amidase: ASA_3615.
- 2-Oxoadipate => Glutaryl-CoA. 2-Oxoadipate + CoA + NAD+ <=> Glutaryl-CoA + CO2 + NADH + H+ (R01933, EC 1.2.1.-). Catalysed by dihydrolipoyl dehydrogenase: lpdA (ASA_0421); 2-oxoglutarate dehydrogenase E2 component (dihydrolipoamide succinyltransferase): sucB (ASA_2356).
- Crotonoyl-CoA => (S)-3-Hydroxybutanoyl-CoA. (S)-3-Hydroxybutanoyl-CoA <=> Crotonoyl-CoA + H2O (R03026, EC 4.2.1.17). Catalysed by 3-hydroxyacyl-CoA dehydrogenase / enoyl-CoA hydratase / 3-hydroxybutyryl-CoA epimerase: fadJ (ASA_2145); 3-hydroxyacyl-CoA dehydrogenase / enoyl-CoA hydratase / 3-hydroxybutyryl-CoA epimerase / enoyl-CoA isomerase: fadB (ASA_4250).
- (S)-3-Hydroxybutanoyl-CoA => Acetoacetyl-CoA. (S)-3-Hydroxybutanoyl-CoA + NAD+ <=> Acetoacetyl-CoA + NADH + H+ (R01975, EC 1.1.1.35). Catalysed by 3-hydroxyacyl-CoA dehydrogenase / enoyl-CoA hydratase / 3-hydroxybutyryl-CoA epimerase: fadJ; 3-hydroxyacyl-CoA dehydrogenase / enoyl-CoA hydratase / 3-hydroxybutyryl-CoA epimerase / enoyl-CoA isomerase: fadB.
- Acetoacetyl-CoA => Acetyl-CoA. 2 Acetyl-CoA <=> CoA + Acetoacetyl-CoA (R00238, EC 2.3.1.9). Catalysed by acetyl-CoA C-acetyltransferase: atoB (ASA_2159).

Name of this pathway: Tryptophan metabolism - Aeromonas salmonicida subsp. salmonicida A449
KEGG pathway asa00380
Class: Metabolism > Amino acid metabolism
